MapMan bin: Cellular respiration > glycolysis > methylglyoxal degradation
Species: Setaria viridis
Database: MapMan bin assignment (PLAZA 5.0)
Identifier: 2.1.2
Parent bin: Cellular respiration > glycolysis
Child terms with annotated genes: Cellular respiration > glycolysis > methylglyoxal degradation > lactoyl-glutathione lyase (GLX1) (5); Cellular respiration > glycolysis > methylglyoxal degradation > hydroxy-acyl-glutathione hydrolase (GLX2) (2); Cellular respiration > glycolysis > methylglyoxal degradation > glutathione-independent glyoxalase (GLY-III) (1); Cellular respiration > glycolysis > methylglyoxal degradation > D-lactate dehydrogenase (1)

Cellular respiration > glycolysis > methylglyoxal degradation > lactoyl-glutathione lyase (GLX1) (5):
- LOC117835059 (lactoylglutathione lyase GLX1)
- LOC117848269 (lactoylglutathione lyase GLX1)
- LOC117860590 (lactoylglutathione lyase)
- LOC117860591 (lactoylglutathione lyase)
- LOC117865062 (lactoylglutathione lyase)

Cellular respiration > glycolysis > methylglyoxal degradation > hydroxy-acyl-glutathione hydrolase (GLX2) (2):
LOC117840790, LOC117845919

Cellular respiration > glycolysis > methylglyoxal degradation > glutathione-independent glyoxalase (GLY-III) (1):
LOC117847941

Cellular respiration > glycolysis > methylglyoxal degradation > D-lactate dehydrogenase (1):
- LOC117845014 (D-lactate dehydrogenase [cytochrome], mitochondrial)
